Organism: Nocardioides psychrotolerans. Proteins placed by automatic annotation (unreviewed entries).

Member: cytochrome-c oxidase (EC 7.1.1.9). Genes: SAMN05216561_102350 (A0A1I3D4K5)
  4 Fe(II)-[cytochrome c] + O2 + 8 H(+)(in) = 4 Fe(III)-[cytochrome c] + 2 H2O + 4 H(+)(out) [RHEA:11436]

Pathway: oxidative phosphorylation (energy metabolism) in Nocardioides psychrotolerans.
